Organism: Nyctiprogne leucopyga. Proteins placed by automatic annotation (unreviewed entries).

Sub-pathway: myo-inositol from D-glucose 6-phosphate
Step 1 of 2: inositol-3-phosphate synthase (EC 5.5.1.4). Genes: Isyna1a (NYCLEU_R14152, A0A7L4CI10)
  D-glucose 6-phosphate = 1D-myo-inositol 3-phosphate [RHEA:10716]
Step 2 of 2: inositol-phosphate phosphatase (EC 3.1.3.25). Genes: Impa2 (NYCLEU_R11515, A0A7L4BZ01)
  a myo-inositol phosphate + H2O = myo-inositol + phosphate [RHEA:24056]

Not placed at a step:
Other members. Genes: Impa1 (NYCLEU_R11537, A0A7L4BVR0)

Pathway: myo-inositol biosynthesis (polyol metabolism) in Nyctiprogne leucopyga.
